Protein homeostasis > ubiquitin-proteasome system > ubiquitin-fold protein conjugation > ubiquitin conjugation (ubiquitylation)
Lactuca sativa, MapMan bin assignment (PLAZA 5.0)

Identifier: 19.2.2.1
Parent bin: Protein homeostasis > ubiquitin-proteasome system > ubiquitin-fold protein conjugation
Child terms with annotated genes: Protein homeostasis > ubiquitin-proteasome system > ubiquitin-fold protein conjugation > ubiquitin conjugation (ubiquitylation) > ubiquitin-fold protein (UBQ) (3); Protein homeostasis > ubiquitin-proteasome system > ubiquitin-fold protein conjugation > ubiquitin conjugation (ubiquitylation) > ubiquitin-activating E1 protein (UBA) (2); Protein homeostasis > ubiquitin-proteasome system > ubiquitin-fold protein conjugation > ubiquitin conjugation (ubiquitylation) > ubiquitin-conjugating E2 protein (UBC) (20); Protein homeostasis > ubiquitin-proteasome system > ubiquitin-fold protein conjugation > ubiquitin conjugation (ubiquitylation) > ubiquitin-ligase E3 activities (316); Protein homeostasis > ubiquitin-proteasome system > ubiquitin-fold protein conjugation > ubiquitin conjugation (ubiquitylation) > polyubiquitination (15); Protein homeostasis > ubiquitin-proteasome system > ubiquitin-fold protein conjugation > ubiquitin conjugation (ubiquitylation) > ubiquitin receptor regulatory protein (DA1) (7)

Protein homeostasis > ubiquitin-proteasome system > ubiquitin-fold protein conjugation > ubiquitin conjugation (ubiquitylation) > ubiquitin-fold protein (UBQ) (3):
Lsat_1_v5_gn_1_127601 Lsat_1_v5_gn_4_58821 Lsat_1_v5_gn_7_16760

Protein homeostasis > ubiquitin-proteasome system > ubiquitin-fold protein conjugation > ubiquitin conjugation (ubiquitylation) > ubiquitin-activating E1 protein (UBA) (2):
Lsat_1_v5_gn_9_18560 Lsat_1_v5_gn_8_102781

Protein homeostasis > ubiquitin-proteasome system > ubiquitin-fold protein conjugation > ubiquitin conjugation (ubiquitylation) > ubiquitin-conjugating E2 protein (UBC) (20):
- Lsat_1_v5_gn_0_5781
- Lsat_1_v5_gn_1_41000
- Lsat_1_v5_gn_2_78101
- Lsat_1_v5_gn_2_86281
- Lsat_1_v5_gn_2_88820
- Lsat_1_v5_gn_3_102101
- Lsat_1_v5_gn_3_31580
- Lsat_1_v5_gn_3_6320
- Lsat_1_v5_gn_4_116601
- Lsat_1_v5_gn_4_151381
- Lsat_1_v5_gn_4_175421
- Lsat_1_v5_gn_4_177020
- Lsat_1_v5_gn_4_35780
- Lsat_1_v5_gn_4_83541
- Lsat_1_v5_gn_4_90580
- Lsat_1_v5_gn_5_126680
- Lsat_1_v5_gn_6_116240
- Lsat_1_v5_gn_7_103481
- Lsat_1_v5_gn_8_54200
- Lsat_1_v5_gn_9_99180

Protein homeostasis > ubiquitin-proteasome system > ubiquitin-fold protein conjugation > ubiquitin conjugation (ubiquitylation) > ubiquitin-ligase E3 activities (316):
Lsat_1_v5_gn_0_36841, Lsat_1_v5_gn_4_108940, Lsat_1_v5_gn_0_4280, Lsat_1_v5_gn_0_14601, Lsat_1_v5_gn_8_100521, Lsat_1_v5_gn_9_49341, Lsat_1_v5_gn_3_124900, Lsat_1_v5_gn_4_138740, Lsat_1_v5_gn_1_12921, Lsat_1_v5_gn_0_1340, Lsat_1_v5_gn_6_78761, Lsat_1_v5_gn_5_165420, Lsat_1_v5_gn_6_26441, Lsat_1_v5_gn_7_72040, Lsat_1_v5_gn_2_81280, Lsat_1_v5_gn_8_165821, Lsat_1_v5_gn_6_30461, Lsat_1_v5_gn_8_133561, Lsat_1_v5_gn_3_118301, Lsat_1_v5_gn_0_10560, Lsat_1_v5_gn_7_21121, Lsat_1_v5_gn_8_74580, Lsat_1_v5_gn_4_138660, Lsat_1_v5_gn_3_36721, Lsat_1_v5_gn_2_84561,
Lsat_1_v5_gn_5_7901, Lsat_1_v5_gn_8_7120, Lsat_1_v5_gn_8_133141, Lsat_1_v5_gn_1_39341, Lsat_1_v5_gn_8_115601, Lsat_1_v5_gn_3_18761, Lsat_1_v5_gn_4_155240, Lsat_1_v5_gn_3_23520, Lsat_1_v5_gn_1_58260, Lsat_1_v5_gn_3_99361, Lsat_1_v5_gn_6_5080, Lsat_1_v5_gn_4_74020, Lsat_1_v5_gn_6_84000, Lsat_1_v5_gn_6_10820, Lsat_1_v5_gn_5_171420, Lsat_1_v5_gn_3_16741, Lsat_1_v5_gn_1_69320, Lsat_1_v5_gn_4_159860, Lsat_1_v5_gn_8_65560, Lsat_1_v5_gn_3_54620, Lsat_1_v5_gn_8_42581, Lsat_1_v5_gn_8_35861, Lsat_1_v5_gn_6_41901, Lsat_1_v5_gn_8_27020, Lsat_1_v5_gn_3_52340,
Lsat_1_v5_gn_6_85320, Lsat_1_v5_gn_4_138200, Lsat_1_v5_gn_7_112081, Lsat_1_v5_gn_4_73401, Lsat_1_v5_gn_4_9820, Lsat_1_v5_gn_2_113620, Lsat_1_v5_gn_5_51261, Lsat_1_v5_gn_3_18520, Lsat_1_v5_gn_8_42780, Lsat_1_v5_gn_9_40381, Lsat_1_v5_gn_4_34921, Lsat_1_v5_gn_6_71661, Lsat_1_v5_gn_8_36361, Lsat_1_v5_gn_4_162241, Lsat_1_v5_gn_8_55580, Lsat_1_v5_gn_5_21700, Lsat_1_v5_gn_9_18841, Lsat_1_v5_gn_0_4301, Lsat_1_v5_gn_1_113921, Lsat_1_v5_gn_7_88601, Lsat_1_v5_gn_6_14280, Lsat_1_v5_gn_2_74080, Lsat_1_v5_gn_4_61921, Lsat_1_v5_gn_4_2440, Lsat_1_v5_gn_5_86980,
Lsat_1_v5_gn_1_71101, Lsat_1_v5_gn_3_48000, Lsat_1_v5_gn_9_70121, Lsat_1_v5_gn_2_65920, Lsat_1_v5_gn_5_178661, Lsat_1_v5_gn_9_39880, Lsat_1_v5_gn_6_33780, Lsat_1_v5_gn_3_116681, Lsat_1_v5_gn_9_19220, Lsat_1_v5_gn_3_5281, Lsat_1_v5_gn_5_54681, Lsat_1_v5_gn_0_22040, Lsat_1_v5_gn_2_53840, Lsat_1_v5_gn_2_76460, Lsat_1_v5_gn_2_118200, Lsat_1_v5_gn_4_171720, Lsat_1_v5_gn_5_152401, Lsat_1_v5_gn_1_2761, Lsat_1_v5_gn_8_881, Lsat_1_v5_gn_3_21020, Lsat_1_v5_gn_6_56101, Lsat_1_v5_gn_7_41260, Lsat_1_v5_gn_9_17860, Lsat_1_v5_gn_4_2401, Lsat_1_v5_gn_7_82160,
Lsat_1_v5_gn_7_29680, Lsat_1_v5_gn_3_68860, Lsat_1_v5_gn_3_19020, Lsat_1_v5_gn_6_113401, Lsat_1_v5_gn_2_82541, Lsat_1_v5_gn_4_167661, Lsat_1_v5_gn_9_55280, Lsat_1_v5_gn_6_12481, Lsat_1_v5_gn_2_116700, Lsat_1_v5_gn_1_13801, Lsat_1_v5_gn_3_6040, Lsat_1_v5_gn_4_64601, Lsat_1_v5_gn_3_53501, Lsat_1_v5_gn_6_70541, Lsat_1_v5_gn_9_80920, Lsat_1_v5_gn_7_92600, Lsat_1_v5_gn_4_138261, Lsat_1_v5_gn_4_65801, Lsat_1_v5_gn_1_58201, Lsat_1_v5_gn_8_36680, Lsat_1_v5_gn_9_8660, Lsat_1_v5_gn_9_74441, Lsat_1_v5_gn_4_46681, Lsat_1_v5_gn_9_59920, Lsat_1_v5_gn_8_62300,
Lsat_1_v5_gn_1_18521, Lsat_1_v5_gn_2_106081, Lsat_1_v5_gn_2_35740, Lsat_1_v5_gn_5_40061, Lsat_1_v5_gn_1_38881, Lsat_1_v5_gn_8_134981, Lsat_1_v5_gn_6_75620, Lsat_1_v5_gn_0_45380, Lsat_1_v5_gn_9_88720, Lsat_1_v5_gn_9_54340, Lsat_1_v5_gn_1_47161, Lsat_1_v5_gn_4_66820, Lsat_1_v5_gn_7_5561, Lsat_1_v5_gn_7_10960, Lsat_1_v5_gn_5_136241, Lsat_1_v5_gn_8_159281, Lsat_1_v5_gn_8_15080, Lsat_1_v5_gn_1_2001, Lsat_1_v5_gn_6_9501, Lsat_1_v5_gn_2_87941, Lsat_1_v5_gn_5_44701, Lsat_1_v5_gn_8_124281, Lsat_1_v5_gn_2_65961, Lsat_1_v5_gn_5_52300, Lsat_1_v5_gn_4_78940,
Lsat_1_v5_gn_2_105320, Lsat_1_v5_gn_8_65840, Lsat_1_v5_gn_5_107360, Lsat_1_v5_gn_4_181561, Lsat_1_v5_gn_5_62140, Lsat_1_v5_gn_2_106180, Lsat_1_v5_gn_2_53860, Lsat_1_v5_gn_7_25401, Lsat_1_v5_gn_5_13881, Lsat_1_v5_gn_3_140341, Lsat_1_v5_gn_4_46401, Lsat_1_v5_gn_4_138161, Lsat_1_v5_gn_4_38480, Lsat_1_v5_gn_4_139041, Lsat_1_v5_gn_9_4540, Lsat_1_v5_gn_6_80401, Lsat_1_v5_gn_6_52501, Lsat_1_v5_gn_2_50720, Lsat_1_v5_gn_9_25941, Lsat_1_v5_gn_5_108880, Lsat_1_v5_gn_2_81160, Lsat_1_v5_gn_4_163001, Lsat_1_v5_gn_3_27281, Lsat_1_v5_gn_4_139200, Lsat_1_v5_gn_6_12521,
Lsat_1_v5_gn_4_90621, Lsat_1_v5_gn_4_144221, Lsat_1_v5_gn_5_144340, Lsat_1_v5_gn_2_136081, Lsat_1_v5_gn_9_8321, Lsat_1_v5_gn_5_112240, Lsat_1_v5_gn_8_27340, Lsat_1_v5_gn_0_42720, Lsat_1_v5_gn_0_21980, Lsat_1_v5_gn_4_52740, Lsat_1_v5_gn_5_169160, Lsat_1_v5_gn_1_68321, Lsat_1_v5_gn_5_76001, Lsat_1_v5_gn_3_93260, Lsat_1_v5_gn_7_71280, Lsat_1_v5_gn_7_2581, Lsat_1_v5_gn_1_58280, Lsat_1_v5_gn_8_83800, Lsat_1_v5_gn_9_96860, Lsat_1_v5_gn_6_29141, Lsat_1_v5_gn_8_76040, Lsat_1_v5_gn_5_17060, Lsat_1_v5_gn_4_11541, Lsat_1_v5_gn_9_73540, Lsat_1_v5_gn_9_52140,
Lsat_1_v5_gn_2_74100, Lsat_1_v5_gn_8_72880, Lsat_1_v5_gn_1_39061, Lsat_1_v5_gn_4_184520, Lsat_1_v5_gn_4_28340, Lsat_1_v5_gn_9_64961, Lsat_1_v5_gn_5_17040, Lsat_1_v5_gn_4_65821, Lsat_1_v5_gn_2_12880, Lsat_1_v5_gn_5_163720, Lsat_1_v5_gn_6_87960, Lsat_1_v5_gn_9_24621, Lsat_1_v5_gn_4_60681, Lsat_1_v5_gn_4_138620, Lsat_1_v5_gn_8_75941, Lsat_1_v5_gn_6_26361, Lsat_1_v5_gn_3_25641, Lsat_1_v5_gn_8_53500, Lsat_1_v5_gn_5_150301, Lsat_1_v5_gn_8_133061, Lsat_1_v5_gn_4_48300, Lsat_1_v5_gn_6_98760, Lsat_1_v5_gn_5_112261, Lsat_1_v5_gn_6_46001, Lsat_1_v5_gn_9_23160,
Lsat_1_v5_gn_5_54861, Lsat_1_v5_gn_8_38240, Lsat_1_v5_gn_2_108761, Lsat_1_v5_gn_5_19621, Lsat_1_v5_gn_6_107380, Lsat_1_v5_gn_3_27260, Lsat_1_v5_gn_4_180900, Lsat_1_v5_gn_1_38601, Lsat_1_v5_gn_2_124020, Lsat_1_v5_gn_9_17921, Lsat_1_v5_gn_8_131680, Lsat_1_v5_gn_4_155121, Lsat_1_v5_gn_3_18960, Lsat_1_v5_gn_4_71560, Lsat_1_v5_gn_2_112960, Lsat_1_v5_gn_3_54160, Lsat_1_v5_gn_2_98320, Lsat_1_v5_gn_9_112541, Lsat_1_v5_gn_7_1060, Lsat_1_v5_gn_1_82780, Lsat_1_v5_gn_1_66240, Lsat_1_v5_gn_6_26340, Lsat_1_v5_gn_4_7081, Lsat_1_v5_gn_7_112340, Lsat_1_v5_gn_7_91840,
Lsat_1_v5_gn_7_108540, Lsat_1_v5_gn_2_108781, Lsat_1_v5_gn_4_32960, Lsat_1_v5_gn_8_94540, Lsat_1_v5_gn_3_135420, Lsat_1_v5_gn_8_5181, Lsat_1_v5_gn_4_33741, Lsat_1_v5_gn_8_113441, Lsat_1_v5_gn_3_136160, Lsat_1_v5_gn_2_129181, Lsat_1_v5_gn_8_149900, Lsat_1_v5_gn_2_34501, Lsat_1_v5_gn_2_92520, Lsat_1_v5_gn_3_71041, Lsat_1_v5_gn_1_107200, Lsat_1_v5_gn_8_137820, Lsat_1_v5_gn_4_29860, Lsat_1_v5_gn_2_106101, Lsat_1_v5_gn_8_91140, Lsat_1_v5_gn_6_4060, Lsat_1_v5_gn_5_178640, Lsat_1_v5_gn_8_68260, Lsat_1_v5_gn_8_57241, Lsat_1_v5_gn_9_45700, Lsat_1_v5_gn_4_160401,
Lsat_1_v5_gn_1_2721, Lsat_1_v5_gn_4_126801, Lsat_1_v5_gn_7_111240, Lsat_1_v5_gn_1_21720, Lsat_1_v5_gn_5_64120, Lsat_1_v5_gn_2_91101, Lsat_1_v5_gn_6_47400, Lsat_1_v5_gn_8_142020, Lsat_1_v5_gn_0_1060, Lsat_1_v5_gn_8_52720, Lsat_1_v5_gn_5_18201, Lsat_1_v5_gn_8_43480, Lsat_1_v5_gn_8_150380, Lsat_1_v5_gn_7_70200, Lsat_1_v5_gn_5_119821, Lsat_1_v5_gn_9_61500, Lsat_1_v5_gn_6_107960, Lsat_1_v5_gn_2_75500, Lsat_1_v5_gn_2_133040, Lsat_1_v5_gn_1_71221, Lsat_1_v5_gn_1_53840, Lsat_1_v5_gn_2_63540, Lsat_1_v5_gn_1_65381, Lsat_1_v5_gn_4_43721, Lsat_1_v5_gn_9_93880,
Lsat_1_v5_gn_8_133421, Lsat_1_v5_gn_2_101440, Lsat_1_v5_gn_2_1360, Lsat_1_v5_gn_4_3921, Lsat_1_v5_gn_3_29721, Lsat_1_v5_gn_7_101201, Lsat_1_v5_gn_2_65621, Lsat_1_v5_gn_7_18961, Lsat_1_v5_gn_8_159821, Lsat_1_v5_gn_8_95561, Lsat_1_v5_gn_5_99740, Lsat_1_v5_gn_8_111181, Lsat_1_v5_gn_6_30401, Lsat_1_v5_gn_4_65761, Lsat_1_v5_gn_6_109840, Lsat_1_v5_gn_1_58241

Protein homeostasis > ubiquitin-proteasome system > ubiquitin-fold protein conjugation > ubiquitin conjugation (ubiquitylation) > polyubiquitination (15):
Lsat_1_v5_gn_0_21980, Lsat_1_v5_gn_0_22040, Lsat_1_v5_gn_0_36841, Lsat_1_v5_gn_1_57321, Lsat_1_v5_gn_2_116621, Lsat_1_v5_gn_2_91101, Lsat_1_v5_gn_3_53341, Lsat_1_v5_gn_4_171261, Lsat_1_v5_gn_4_184520, Lsat_1_v5_gn_4_3921, Lsat_1_v5_gn_4_46681, Lsat_1_v5_gn_5_13881, Lsat_1_v5_gn_6_35261, Lsat_1_v5_gn_8_16180, Lsat_1_v5_gn_9_65361

Protein homeostasis > ubiquitin-proteasome system > ubiquitin-fold protein conjugation > ubiquitin conjugation (ubiquitylation) > ubiquitin receptor regulatory protein (DA1) (7):
- Lsat_1_v5_gn_3_93281
- Lsat_1_v5_gn_2_117281
- Lsat_1_v5_gn_8_14561
- Lsat_1_v5_gn_2_87320
- Lsat_1_v5_gn_1_19401
- Lsat_1_v5_gn_6_113360
- Lsat_1_v5_gn_8_14601
